Organism: Desulfobaculum xiamenense. Proteins placed by automatic annotation (unreviewed entries).

Sub-pathway: CMP-3-deoxy-D-manno-octulosonate from 3-deoxy-D-manno-octulosonate and CTP
Step 1 of 1: 3-deoxy-manno-octulosonate cytidylyltransferase (EC 2.7.7.38). Genes: kdsB (GGQ74_000705, A0A846QNT2)
  3-deoxy-alpha-D-manno-oct-2-ulosonate + CTP = CMP-3-deoxy-beta-D-manno-octulosonate + diphosphate [RHEA:23448]

Pathway: CMP-3-deoxy-D-manno-octulosonate biosynthesis (nucleotide-sugar biosynthesis) in Desulfobaculum xiamenense.
